Fructose and mannose metabolism in Fusobacterium periodonticum ATCC 33693
Subsystem of AGORA2 Fusobacterium periodonticum ATCC 33693, a genome-scale metabolic model of Fusobacterium periodonticum ATCC 33693, version 2.01. It holds 6 reactions and 6 genes.

1. ATP:erythritol 4-phosphotransferase (ETLPT)
   ATP + Erythritol <-> ADP + D-Erythritol 4-phosphate  (cytosol)
   Genes: glpK or glpK

2. D-Fructose 1-Phosphate D-Glyceraldehyde-3-Phosphate-Lyase (FBA2), EC 4.1.2.13
   D-Fructose 1-phosphate <-> Dihydroxyacetone phosphate + D-Glyceraldehyde  (cytosol)

3. Fucokinase (FK), EC 2.7.1.52
   ATP + L-fucose -> ADP + L-Fucose 1-phosphate + proton  (cytosol)
   Genes: pfkB or pfkB

4. Phosphomannomutase (PMANM), EC 5.4.2.8
   D-Mannose 1-phosphate <-> D-Mannose 6-phosphate  (cytosol)
   Genes: FUSPEROL_RS12005

5. salicylaldehyde:NAD+ oxidoreductase (SCALDOR)
   Water + Nicotinamide adenine dinucleotide + Salicylaldehyde <-> 2 proton + Nicotinamide adenine dinucleotide - reduced + Salicylic acid, o-Hydroxybenzoic acid  (cytosol)
   Genes: WP_039984556.1 or asd

6. xylose isomerase (XYLI2), EC 5.3.1.5
   D-glucose <-> D-Fructose  (cytosol)
   Genes: FUSPEROL_RS05240 or FUSPEROL_RS05240